MapMan bin: Multi-process regulation > TOR (Target Of Rapamycin) signalling > TOR kinase substrates > S6K-dependent protein translation regulator (MRF)
Species: Oropetium thomaeum
Database: MapMan bin assignment (PLAZA 5.0)
Identifier: 27.10.2.2
Parent bin: Multi-process regulation > TOR (Target Of Rapamycin) signalling > TOR kinase substrates

Genes assigned to this bin (3):
- Ot_Chr9_g13788
- Ot_Chr4_g00539
- Ot_Chr6_g22821
